Organism: Lactuca sativa
Source: MapMan bin assignment (PLAZA 5.0)

Genes assigned to this bin (2):
- Lsat_1_v5_gn_2_93800
- Lsat_1_v5_gn_2_32401

MapMan bin: Nucleotide metabolism > deoxynucleotides > salvage pathway > thymidylate kinase
Identifier: 6.3.2.3
Parent bin: Nucleotide metabolism > deoxynucleotides > salvage pathway
